Pathway: Chemical carcinogenesis - reactive oxygen species - Mandrillus leucophaeus (drill)
KEGG pathway mleu05208
Organism: Mandrillus leucophaeus (drill) (Eukaryotes > Animals > Mammals > Primates)
The steps and any description are KEGG's general ones. This genome's genes are matched to them by orthology.
Class: Human Diseases > Cancer: overview

Interactions and regulation (reference wiring, genes placed by orthology):
  Key: -> activation, -| inhibition, => induced expression, =| repressed expression, --- binding, -+- dissociation, ..> indirect effect, -/- lost interaction, ... state change.
  Methanearsonous acid -| SDHA group (SDHA, SDHB, SDHC, SDHD, 105537465 [SDHA], 105540160 [SDHB], 105529588 [SDHC], 105548772 [SDHC], 105550790 [SDHC], 105551506 [SDHD]); COX7A2L group (COX7A2L, 105528615 [COX4], 105533155 [COX4], 105539498 [COX4], 105553641 [COX5A], 105554110 [COX5A], 105531657 [COX5B], 105543464 [COX5B], 105527930 [COX6A], 105541474 [COX6A], 105543089 [COX6B], 105551631 [COX6B], 105529563 [COX6C], 105528871 [COX7A], 105537923 [COX7A], 105543058 [COX7A], 105530782 [COX7B], 105538264 [COX7B], 105550036 [COX7C], 105547937 [COX8], 105549087 [COX8])
  Dimethylarsinous acid -| SDHA group
  Cadmium -| 105550366 [UQCRFS1] group (105550366 [UQCRFS1], 105536314 [CYC1], 105540380 [QCR1], 105545124 [QCR2], 105531777 [QCR6], 105532363 [QCR6], 105538730 [QCR7], 105531338 [QCR8], 105550714 [QCR9], 105551955 [QCR10])
  Cadmium =| SOD1/105537633 [SOD1] (indirect effect)
  DDT -| SOD1/105537633 [SOD1] (indirect effect)
  Lead -| SOD1/105537633 [SOD1]; CAT
  Benzo[a]pyrene -> AHR/105551559 [AHR]
  AHR/105551559 [AHR] => CYP1A1; CYP1B1
  2,3,7,8-Tetrachlorodibenzodioxin -> AHR/105551559 [AHR]
  2,2',4,4'-Tetrabromodiphenyl ether => the complex of NOX4 + 105533389 [CYBA] (indirect effect)
  the complex of NOX4 + 105533389 [CYBA] -> Superoxide
  4-(N-Nitrosomethylamino)-1-(3-pyridyl)-1-butanone => the complex of 105533389 [CYBA] + NCF1 + NCF2 + NOX1 (indirect effect)
  the complex of 105533389 [CYBA] + NCF1 + NCF2 + NOX1 -> Superoxide
  EGF -> EGFR
  EGFR -> GRB2; PIK3R3 group (PIK3R3, PIK3R1, PIK3R2, PIK3CA, PIK3CD, PIK3CB)
  GRB2 -> SOS1/SOS2
  SOS1/SOS2 -> HRAS/KRAS/NRAS
  HRAS/KRAS/NRAS -> BRAF/RAF1/ARAF; MAPK11 group (MAPK11, MAPK12, MAPK14, MAPK13)
  BRAF/RAF1/ARAF -> MAP2K1/MAP2K2 (phosphorylation)
  MAP2K1/MAP2K2 -> MAPK3/MAPK1 (phosphorylation)
  MAPK3/MAPK1 -> JUN/FOS
  MAPK11 group -> JUN/FOS
  PIK3R3 group -> RAC1/105546567 [RAC1]
  PIK3R3 group -> Phosphatidylinositol-3,4,5-trisphosphate
  RAC1/105546567 [RAC1] -> the complex of 105533389 [CYBA] + NCF1 + NCF2 + NOX1
  Phosphatidylinositol-3,4,5-trisphosphate -| PTEN (dephosphorylation)
  Phosphatidylinositol-3,4,5-trisphosphate -> AKT3/AKT1/AKT2; PDPK1
  AKT3/AKT1/AKT2 -| FOXO3; BAD (phosphorylation)
  PDPK1 -> AKT3/AKT1/AKT2 (phosphorylation)
  HGF -> MET
  MET -> PIK3R3 group; GRB2
  Benzo[a]pyrene => the complex of 105533389 [CYBA] + NCF1 + NCF2 + NOX1 (indirect effect)
  Reactive oxygen species -| PTEN; PTPN1; PTPRJ/ACP1/PTPN11; KEAP1
  Reactive oxygen species -> MAP3K5; CHUK/IKBKB/IKBKG; PLD2/PLD1; MAP3K14; HIF1A
  MAP3K5 -> MAP2K4/MAP2K7; MAPK11 group
  MAP2K4/MAP2K7 -> MAPK9/MAPK8/MAPK10 (phosphorylation)
  MAPK9/MAPK8/MAPK10 -> JUN/FOS
  PTPN1 -| MET (dephosphorylation)
  PTPRJ/ACP1/PTPN11 -| SRC; PTK2
  SRC -> ABL1/ABL2
  SRC -> PRKCD (phosphorylation)
  PRKCD -> PRKD3/PRKD2/PRKD1 (phosphorylation)
  PRKD3/PRKD2/PRKD1 -> CHUK/IKBKB/IKBKG
  CHUK/IKBKB/IKBKG phosphorylates NFKBIA
  ABL1/ABL2 -> PRKD3/PRKD2/PRKD1 (phosphorylation)
  MAP3K14 -> RELA/NFKB1
  PLD2/PLD1 -> PRKD3/PRKD2/PRKD1
  KEAP1 -| NFE2L2
  NFE2L2 => NQO1; HMOX1; AKR1A1 group (AKR1A1, 105532487 [AKR1C1], 105532488 [AKR1C1], 105532490 [AKR1C1], 105532496 [AKR1C3], 105535734 [AKR1C3], 105535763 [AKR1C4])
  the complex of HIF1A + ARNT => VEGFA

Genes:
  AKR1A1 (105555103): alcohol dehydrogenase [NADP(+)] [K00002; EC 1.1.1.2]
  105535763: 3alpha-hydroxysteroid 3-dehydrogenase / chlordecone reductase [K00037; EC 1.1.1.50, 1.1.1.357, 1.1.1.225]
  105544992: carbonyl reductase 1 [K00079; EC 1.1.1.184, 1.1.1.189, 1.1.1.197]
  105532487: 20alpha/3alpha-hydroxysteroid dehydrogenase / dihydrodiol dehydrogenase [K00212; EC 1.1.1.149, 1.1.1.357, 1.3.1.20]
  105532488: 20alpha/3alpha-hydroxysteroid dehydrogenase / dihydrodiol dehydrogenase [K00212; EC 1.1.1.149, 1.1.1.357, 1.3.1.20]
  105532490: 20alpha/3alpha-hydroxysteroid dehydrogenase / dihydrodiol dehydrogenase [K00212; EC 1.1.1.149, 1.1.1.357, 1.3.1.20]
  SDHA (105528135): succinate dehydrogenase [ubiquinone] flavoprotein subunit, mitochondrial [K00234; EC 1.3.5.1]
  105537465: succinate dehydrogenase [ubiquinone] flavoprotein subunit, mitochondrial isoform X1 [K00234; EC 1.3.5.1]
  105540160: succinate dehydrogenase [ubiquinone] iron-sulfur subunit, mitochondrial-like isoform X1 [K00235; EC 1.3.5.1]
  SDHB (105552727): succinate dehydrogenase [ubiquinone] iron-sulfur subunit, mitochondrial [K00235; EC 1.3.5.1]
  105529588: succinate dehydrogenase cytochrome b560 subunit, mitochondrial-like isoform X1 [K00236]
  SDHC (105536578): succinate dehydrogenase cytochrome b560 subunit, mitochondrial isoform X1 [K00236]
  105548772: LOW QUALITY PROTEIN: succinate dehydrogenase cytochrome b560 subunit, mitochondrial-like [K00236]
  105550790: succinate dehydrogenase cytochrome b560 subunit, mitochondrial-like isoform X1 [K00236]
  SDHD (105537410): succinate dehydrogenase [ubiquinone] cytochrome b small subunit, mitochondrial [K00237]
  105551506: LOW QUALITY PROTEIN: succinate dehydrogenase [ubiquinone] cytochrome b small subunit, mitochondrial-like [K00237]
  NQO1 (105537181): NAD(P)H dehydrogenase (quinone) [K00355; EC 1.6.5.2]
  105550366: cytochrome b-c1 complex subunit Rieske, mitochondrial [K00411; EC 7.1.1.8]
  105536314: cytochrome c1, heme protein, mitochondrial isoform X1 [K00413]
  105540380: cytochrome b-c1 complex subunit 1, mitochondrial [K00414]
  105545124: cytochrome b-c1 complex subunit 2, mitochondrial [K00415]
  105531777: cytochrome b-c1 complex subunit 6, mitochondrial [K00416]
  105532363: cytochrome b-c1 complex subunit 6, mitochondrial [K00416]
  105538730: cytochrome b-c1 complex subunit 7 isoform X1 [K00417]
  105531338: cytochrome b-c1 complex subunit 8 [K00418]
  105550714: cytochrome b-c1 complex subunit 9 [K00419]
  105551955: cytochrome b-c1 complex subunit 10 [K00420]
  HMOX1 (105538933): heme oxygenase 1 [K00510; EC 1.14.14.18]
  105529921: glutathione S-transferase [K00799; EC 2.5.1.18]
  GSTT2B (105530427): glutathione S-transferase theta-2B isoform X1 [K00799; EC 2.5.1.18]
  105530428: glutathione S-transferase [K00799; EC 2.5.1.18]
  105530431: glutathione S-transferase [K00799; EC 2.5.1.18]
  105530435: glutathione S-transferase [K00799; EC 2.5.1.18]
  105530941: glutathione S-transferase [K00799; EC 2.5.1.18]
  GSTM4 (105530942): glutathione S-transferase Mu 4 isoform X1 [K00799; EC 2.5.1.18]
  GSTM3 (105531936): glutathione S-transferase Mu 3 [K00799; EC 2.5.1.18]
  GSTO1 (105537816): glutathione S-transferase omega-1 isoform X1 [K00799; EC 2.5.1.18]
  GSTO2 (105537817): glutathione S-transferase omega-2 isoform X1 [K00799; EC 2.5.1.18]
  MGST3 (105539558): microsomal glutathione S-transferase 3 isoform X1 [K00799; EC 2.5.1.18]
  GSTA4 (105540604): glutathione S-transferase A4 isoform X1 [K00799; EC 2.5.1.18]
  105540605: glutathione S-transferase [K00799; EC 2.5.1.18]
  GSTA5 (105540606): glutathione S-transferase A5 [K00799; EC 2.5.1.18]
  105540607: glutathione S-transferase [K00799; EC 2.5.1.18]
  105540608: glutathione S-transferase [K00799; EC 2.5.1.18]
  105541773: glutathione S-transferase [K00799; EC 2.5.1.18]
  105542209: glutathione S-transferase [K00799; EC 2.5.1.18]
  MGST2 (105543638): microsomal glutathione S-transferase 2 isoform X1 [K00799; EC 2.5.1.18]
  MGST1 (105547294): microsomal glutathione S-transferase 1 [K00799; EC 2.5.1.18]
  105550323: glutathione S-transferase [K00799; EC 2.5.1.18]
  105552459: glutathione S-transferase [K00799; EC 2.5.1.18]
  PIK3CA (105539923): phosphatidylinositol 4,5-bisphosphate 3-kinase catalytic subunit alpha isoform [K00922; EC 2.7.1.153]
  PIK3CD (105549588): phosphatidylinositol 4,5-bisphosphate 3-kinase catalytic subunit delta isoform [K00922; EC 2.7.1.153]
  PIK3CB (105552763): phosphatidylinositol 4,5-bisphosphate 3-kinase catalytic subunit beta isoform [K00922; EC 2.7.1.153]
  PTEN (105546962): phosphatidylinositol 3,4,5-trisphosphate 3-phosphatase and dual-specificity protein phosphatase PTEN [K01110; EC 3.1.3.16, 3.1.3.48, 3.1.3.67]
  PLD2 (105539968): phospholipase D2 isoform X1 [K01115; EC 3.1.4.4]
  PLD1 (105552590): phospholipase D1 [K01115; EC 3.1.4.4]
  EPHX1 (105552348): epoxide hydrolase 1 [K01253; EC 3.3.2.9]
  ATP5PB (105554307): ATP synthase F(0) complex subunit B1, mitochondrial [K02127]
  ATP5MC3 (105548040): ATP synthase F(0) complex subunit C3, mitochondrial isoform X1 [K02128]
  ATP5MC2 (105548527): ATP synthase F(0) complex subunit C2, mitochondrial isoform X1 [K02128]
  105549301: ATP synthase F(0) complex subunit C2, mitochondrial [K02128]
  ATP5MC1 (105553294): ATP synthase F(0) complex subunit C1, mitochondrial isoform X1 [K02128]
  105544969: ATP synthase-coupling factor 6, mitochondrial-like [K02131]
  ATP5PF (105545476): ATP synthase-coupling factor 6, mitochondrial isoform X1 [K02131]
  105532785: LOW QUALITY PROTEIN: ATP synthase subunit alpha, mitochondrial-like [K02132]
  ATP5F1A (105538285): ATP synthase subunit alpha, mitochondrial [K02132]
  ATP5F1B (105545548): ATP synthase subunit beta, mitochondrial [K02133; EC 7.1.2.2]
  ATP5F1D (105551985): ATP synthase subunit delta, mitochondrial [K02134]
  ATP5F1E (105548343): ATP synthase subunit epsilon, mitochondrial [K02135]
  ATP5F1C (105535712): ATP synthase subunit gamma, mitochondrial isoform X1 [K02136]
  105533182: ATP synthase subunit O, mitochondrial [K02137]
  ATP5PO (105553154): ATP synthase subunit O, mitochondrial isoform X1 [K02137]
  105531850: ATP synthase subunit d, mitochondrial [K02138]
  ATP5PD (105536822): ATP synthase subunit d, mitochondrial isoform X1 [K02138]
  BAD (105549098): bcl2-associated agonist of cell death [K02158]
  105528615: cytochrome c oxidase subunit 4 isoform 1, mitochondrial-like [K02263]
  105533155: uncharacterized protein LOC105533155 isoform X1 [K02263]
  105539498: cytochrome c oxidase subunit 4 isoform 2, mitochondrial [K02263]
  105553641: LOW QUALITY PROTEIN: cytochrome c oxidase subunit 5A, mitochondrial-like [K02264]
  105554110: cytochrome c oxidase subunit 5A, mitochondrial [K02264]
  105531657: cytochrome c oxidase subunit 5B, mitochondrial [K02265]
  105543464: cytochrome c oxidase subunit 5B, mitochondrial [K02265]
  105527930: cytochrome c oxidase subunit 6A1, mitochondrial [K02266]
  105541474: cytochrome c oxidase subunit 6A2, mitochondrial isoform X1 [K02266]
  105543089: cytochrome c oxidase subunit 6B1 isoform X1 [K02267]
  105551631: cytochrome c oxidase subunit 6B2 [K02267]
  105529563: cytochrome c oxidase subunit 6C [K02268]
  105528871: cytochrome c oxidase subunit 7A2, mitochondrial [K02270]
  105537923: cytochrome c oxidase subunit 7A2, mitochondrial [K02270]
  COX7A2L (105538345): cytochrome c oxidase subunit 7A-related protein, mitochondrial [K02270]
  105543058: cytochrome c oxidase subunit 7A1, mitochondrial [K02270]
  105530782: cytochrome c oxidase subunit 7B, mitochondrial isoform X1 [K02271]
  105538264: cytochrome c oxidase subunit 7B2, mitochondrial [K02271]
  105550036: cytochrome c oxidase subunit 7C, mitochondrial [K02272]
  105547937: cytochrome c oxidase subunit 8C, mitochondrial [K02273]
  105549087: cytochrome c oxidase subunit 8A, mitochondrial [K02273]
  NFKB1 (105548314): nuclear factor NF-kappa-B p105 subunit isoform X1 [K02580]
  PIK3R3 (105531763): phosphatidylinositol 3-kinase regulatory subunit gamma isoform X1 [K02649]
  PIK3R1 (105543389): phosphatidylinositol 3-kinase regulatory subunit alpha isoform X1 [K02649]
  PIK3R2 (105547376): phosphatidylinositol 3-kinase regulatory subunit beta [K02649]
  HRAS (105549333): GTPase HRas isoform X1 [K02833]
  SOS1 (105551898): son of sevenless homolog 1 [K03099]
  SOS2 (105553627): son of sevenless homolog 2 [K03099]
  CAT (105528698): catalase [K03781; EC 1.11.1.6]
  NDUFS1 (105549398): LOW QUALITY PROTEIN: NADH-ubiquinone oxidoreductase 75 kDa subunit, mitochondrial [K03934; EC 7.1.1.2]
  NDUFS2 (105536733): NADH dehydrogenase [ubiquinone] iron-sulfur protein 2, mitochondrial isoform X1 [K03935; EC 7.1.1.2]
  NDUFS3 (105554828): NADH dehydrogenase [ubiquinone] iron-sulfur protein 3, mitochondrial [K03936; EC 7.1.1.2]
  NDUFS4 (105553460): NADH dehydrogenase [ubiquinone] iron-sulfur protein 4, mitochondrial [K03937]
  105537917: LOW QUALITY PROTEIN: NADH dehydrogenase [ubiquinone] iron-sulfur protein 5-like [K03938]
  NDUFS6 (105531487): NADH dehydrogenase [ubiquinone] iron-sulfur protein 6, mitochondrial [K03939]
  NDUFS7 (105551946): NADH dehydrogenase [ubiquinone] iron-sulfur protein 7, mitochondrial isoform X1 [K03940; EC 7.1.1.2]
  NDUFS8 (105544487): NADH dehydrogenase [ubiquinone] iron-sulfur protein 8, mitochondrial isoform X1 [K03941; EC 7.1.1.2]
  NDUFV1 (105544481): NADH dehydrogenase [ubiquinone] flavoprotein 1, mitochondrial isoform X1 [K03942; EC 7.1.1.2]
  NDUFV2 (105542372): NADH dehydrogenase [ubiquinone] flavoprotein 2, mitochondrial isoform X1 [K03943; EC 7.1.1.2]
  NDUFV3 (105555594): NADH dehydrogenase [ubiquinone] flavoprotein 3, mitochondrial [K03944]
  NDUFA1 (105537526): NADH dehydrogenase [ubiquinone] 1 alpha subcomplex subunit 1 [K03945]
  NDUFA2 (105528352): NADH dehydrogenase [ubiquinone] 1 alpha subcomplex subunit 2 isoform X1 [K03946]
  NDUFA3 (105539213): NADH dehydrogenase [ubiquinone] 1 alpha subcomplex subunit 3 [K03947]
  105552516: NADH dehydrogenase [ubiquinone] 1 alpha subcomplex subunit 3 [K03947]
  COXFA4L2 (105545563): NADH dehydrogenase [ubiquinone] 1 alpha subcomplex subunit 4-like 2 [K03948]
  COXFA4 (105547320): cytochrome c oxidase subunit NDUFA4 [K03948]
  105553667: cytochrome c oxidase subunit NDUFA4 [K03948]
  105539723: NADH dehydrogenase [ubiquinone] 1 alpha subcomplex subunit 5-like isoform X1 [K03949]
  NDUFA5 (105550883): NADH dehydrogenase [ubiquinone] 1 alpha subcomplex subunit 5 isoform X1 [K03949]
  NDUFA6 (105538803): NADH dehydrogenase [ubiquinone] 1 alpha subcomplex subunit 6 [K03950]
  NDUFA7 (105529172): NADH dehydrogenase [ubiquinone] 1 alpha subcomplex subunit 7 [K03951]
  NDUFA8 (105546320): NADH dehydrogenase [ubiquinone] 1 alpha subcomplex subunit 8 isoform X1 [K03952]
  NDUFA9 (105551123): NADH dehydrogenase [ubiquinone] 1 alpha subcomplex subunit 9, mitochondrial [K03953]
  NDUFA10 (105531588): NADH dehydrogenase [ubiquinone] 1 alpha subcomplex subunit 10, mitochondrial [K03954]
  105531888: acyl carrier protein, mitochondrial [K03955]
  NDUFAB1 (105545140): acyl carrier protein, mitochondrial [K03955]
  NDUFA11 (105530057): NADH dehydrogenase [ubiquinone] 1 alpha subcomplex subunit 11 [K03956]
  NDUFB1 (105547955): LOW QUALITY PROTEIN: NADH dehydrogenase [ubiquinone] 1 beta subcomplex subunit 1 [K03957]
  NDUFB2 (105550513): NADH dehydrogenase [ubiquinone] 1 beta subcomplex subunit 2, mitochondrial isoform X1 [K03958]
  NDUFB3 (105535428): NADH dehydrogenase [ubiquinone] 1 beta subcomplex subunit 3 [K03959]
  NDUFB4 (105533216): NADH dehydrogenase [ubiquinone] 1 beta subcomplex subunit 4 [K03960]
  NDUFB5 (105539929): NADH dehydrogenase [ubiquinone] 1 beta subcomplex subunit 5, mitochondrial isoform X1 [K03961]
  NDUFB6 (105539631): NADH dehydrogenase [ubiquinone] 1 beta subcomplex subunit 6 isoform X1 [K03962]
  NDUFB7 (105540981): NADH dehydrogenase [ubiquinone] 1 beta subcomplex subunit 7 [K03963]
  105533683: NADH dehydrogenase [ubiquinone] 1 beta subcomplex subunit 8, mitochondrial-like [K03964]
  NDUFB8 (105537752): NADH dehydrogenase [ubiquinone] 1 beta subcomplex subunit 8, mitochondrial isoform X1 [K03964]
  NDUFB9 (105554617): NADH dehydrogenase [ubiquinone] 1 beta subcomplex subunit 9 isoform X1 [K03965]
  NDUFB10 (105529740): NADH dehydrogenase [ubiquinone] 1 beta subcomplex subunit 10 [K03966]
  NDUFC1 (105543644): NADH dehydrogenase [ubiquinone] 1 subunit C1, mitochondrial [K03967]
  105546505: NADH dehydrogenase [ubiquinone] 1 subunit C2 isoform X1 [K03968]
  105532496: aldo-keto reductase family 1 member C2-like [K04119; EC 1.1.1.51, 1.1.1.188, 1.1.1.213, 1.1.1.357]
  105535734: prostaglandin F synthase 1 isoform X1 [K04119; EC 1.1.1.51, 1.1.1.188, 1.1.1.213, 1.1.1.357]
  EGF (105532399): pro-epidermal growth factor isoform X1 [K04357]
  EGFR (105529594): epidermal growth factor receptor [K04361; EC 2.7.10.1]
  GRB2 (105538707): growth factor receptor-bound protein 2 isoform X1 [K04364]
  BRAF (105550515): serine/threonine-protein kinase B-raf [K04365; EC 2.7.11.1]
  RAF1 (105542175): RAF proto-oncogene serine/threonine-protein kinase isoform X1 [K04366; EC 2.7.11.1]
  MAP2K1 (105530797): dual specificity mitogen-activated protein kinase kinase 1 [K04368; EC 2.7.12.2]
  MAP2K2 (105530027): dual specificity mitogen-activated protein kinase kinase 2 [K04369; EC 2.7.12.2]
  MAPK3 (105541405): mitogen-activated protein kinase 3 isoform X1 [K04371; EC 2.7.11.24]
  MAPK1 (105544764): mitogen-activated protein kinase 1 [K04371; EC 2.7.11.24]
  FOS (105540805): proto-oncogene c-Fos isoform X1 [K04379]
  105546567: ras-related protein Rac1-like [K04392]
  RAC1 (105551438): ras-related C3 botulinum toxin substrate 1 [K04392]
  MAP3K5 (105538551): mitogen-activated protein kinase kinase kinase 5 [K04426; EC 2.7.11.25]
  MAP2K4 (105528792): dual specificity mitogen-activated protein kinase kinase 4 isoform X1 [K04430; EC 2.7.12.2]
  MAP2K7 (105541149): dual specificity mitogen-activated protein kinase kinase 7 [K04431; EC 2.7.12.2]
  MAPK9 (105537274): mitogen-activated protein kinase 9 isoform X1 [K04440; EC 2.7.11.24]
  MAPK8 (105547365): mitogen-activated protein kinase 8 [K04440; EC 2.7.11.24]
  MAPK10 (105554734): mitogen-activated protein kinase 10 isoform X1 [K04440; EC 2.7.11.24]
  MAPK11 (105543603): mitogen-activated protein kinase 11 [K04441; EC 2.7.11.24]
  MAPK12 (105543619): mitogen-activated protein kinase 12 [K04441; EC 2.7.11.24]
  MAPK14 (105544221): mitogen-activated protein kinase 14 isoform X1 [K04441; EC 2.7.11.24]
  MAPK13 (105544400): mitogen-activated protein kinase 13 [K04441; EC 2.7.11.24]
  JUN (105534921): transcription factor AP-1 [K04448]
  AKT3 (105540494): RAC-gamma serine/threonine-protein kinase isoform X1 [K04456; EC 2.7.11.1]
  AKT1 (105541755): RAC-alpha serine/threonine-protein kinase [K04456; EC 2.7.11.1]
  AKT2 (105542359): RAC-beta serine/threonine-protein kinase [K04456; EC 2.7.11.1]
  MAP3K14 (105543832): mitogen-activated protein kinase kinase kinase 14 [K04466; EC 2.7.11.25]
  CHUK (105537745): inhibitor of nuclear factor kappa-B kinase subunit alpha [K04467; EC 2.7.11.10]
  SOD2 (105536538): superoxide dismutase, Fe-Mn family [K04564; EC 1.15.1.1]
  105537633: LOW QUALITY PROTEIN: superoxide dismutase [Cu-Zn]-like [K04565; EC 1.15.1.1]
  SOD1 (105545988): superoxide dismutase [Cu-Zn] [K04565; EC 1.15.1.1]
  NFKBIA (105550156): NF-kappa-B inhibitor alpha isoform X1 [K04734]
  RELA (105528449): transcription factor p65 isoform X1 [K04735]
  MET (105553697): hepatocyte growth factor receptor [K05099; EC 2.7.10.1]
  VEGFA (105544346): vascular endothelial growth factor A isoform X1 [K05448]
  HGF (105543916): hepatocyte growth factor isoform X1 [K05460]
  NFE2L2 (105548024): nuclear factor erythroid 2-related factor 2 [K05638]
  PTPN1 (105548953): tyrosine-protein phosphatase non-receptor type 1 isoform X1 [K05696; EC 3.1.3.48]
  PTPRJ (105546589): receptor-type tyrosine-protein phosphatase eta [K05698; EC 3.1.3.48]
  SRC (105535793): proto-oncogene tyrosine-protein kinase Src [K05704; EC 2.7.10.2]
  PTK2 (105546847): focal adhesion kinase 1 [K05725; EC 2.7.10.2]
  VDAC1 (105531327): voltage-dependent anion-selective channel protein 1 isoform X1 [K05862]
  SLC25A5 (105537518): ADP/ATP translocase 2 isoform X1 [K05863]
  SLC25A31 (105538390): ADP/ATP translocase 4 [K05863]
  SLC25A4 (105553981): ADP/ATP translocase 1 [K05863]
  105554244: ADP/ATP translocase 3-like [K05863]
  PRKCD (105543983): protein kinase C delta type [K06068; EC 2.7.11.13]
  PRKD3 (105530225): serine/threonine-protein kinase D3 [K06070; EC 2.7.11.13]
  PRKD2 (105531616): serine/threonine-protein kinase D2 isoform X1 [K06070; EC 2.7.11.13]
  PRKD1 (105549991): serine/threonine-protein kinase D1 [K06070; EC 2.7.11.13]
  PDPK1 (105541556): LOW QUALITY PROTEIN: 3-phosphoinositide-dependent protein kinase 1 [K06276; EC 2.7.11.1]
  ABL1 (105532842): tyrosine-protein kinase ABL1 [K06619; EC 2.7.10.2]
  IKBKB (105554929): inhibitor of nuclear factor kappa-B kinase subunit beta [K07209; EC 2.7.11.10]
  IKBKG (105534277): LOW QUALITY PROTEIN: NF-kappa-B essential modulator [K07210]
  PTPN11 (105552315): tyrosine-protein phosphatase non-receptor type 11 [K07293; EC 3.1.3.48]
  CYP1A1 (105530835): cytochrome P450 family 1 subfamily A1 [K07408; EC 1.14.14.1]
  CYP1A2 (105530834): cytochrome P450 family 1 subfamily A2 [K07409; EC 1.14.14.1]
  CYP1B1 (105551910): cytochrome P450 family 1 subfamily B1 [K07410; EC 1.14.14.1]
  CYP2E1 (105538035): cytochrome P450 family 2 subfamily E1 [K07415; EC 1.14.14.-]
  CYP2F1 (105542559): cytochrome P450 family 2 subfamily F [K07416; EC 1.14.14.1]
  AS3MT (105537799): arsenite methyltransferase [K07755; EC 2.1.1.137]
  KRAS (105550009): GTPase KRas [K07827]
  NRAS (105554356): GTPase NRas isoform X1 [K07828]
  NOX1 (105528178): NADPH oxidase 1 [K08008]
  105533389: cytochrome b-245 light chain [K08009]
  NCF2 (105550426): neutrophil cytosol factor 2 isoform X1 [K08010]
  NCF1 (105550330): neutrophil cytosol factor 1 [K08011]
  HIF1A (105538454): hypoxia-inducible factor 1 alpha [K08268]
  EPHX2 (105542346): soluble epoxide hydrolase / lipid-phosphate phosphatase [K08726; EC 3.3.2.10, 3.1.3.76]
  ARAF (105541693): serine/threonine-protein kinase A-Raf [K08845; EC 2.7.11.1]
  ABL2 (105530472): Abelson tyrosine-protein kinase 2 [K08887; EC 2.7.10.2]
  AHR (105534957): aryl hydrocarbon receptor [K09093]
  105551559: aryl hydrocarbon receptor [K09093]
  ARNT (105534792): aryl hydrocarbon receptor nuclear translocator [K09097]
  FOXO3 (105536576): forkhead box protein O3 [K09408]
  PPIF (105535696): peptidyl-prolyl cis-trans isomerase F, mitochondrial [K09565; EC 5.2.1.8]
  KEAP1 (105549825): kelch-like ECH-associated protein 1 [K10456]
  NDUFB11 (105541684): NADH dehydrogenase [ubiquinone] 1 beta subcomplex subunit 11, mitochondrial isoform X1 [K11351]
  NDUFA12 (105546990): NADH dehydrogenase [ubiquinone] 1 alpha subcomplex subunit 12 isoform X1 [K11352]
  NDUFA13 (105547363): LOW QUALITY PROTEIN: NADH dehydrogenase [ubiquinone] 1 alpha subcomplex subunit 13 [K11353]
  LPO (105539091): lactoperoxidase [K12550; EC 1.11.1.7]
  ACP1 (105544807): low molecular weight phosphotyrosine protein phosphatase isoform X1 [K14394; EC 3.1.3.2, 3.1.3.48]
  SLC26A1 (105532678): solute carrier family 26 (sulfate anion transporter), member 1 [K14700]
  SLC26A2 (105543438): solute carrier family 26 (sulfate anion transporter), member 2 [K14701]
  SLC26A6 (105540378): solute carrier family 26 (sulfate anion transporter), member 6 [K14704]
  SLC26A9 (105547029): solute carrier family 26 (sulfate anion transporter), member 9 [K14706]
  VDAC2 (105543895): voltage-dependent anion-selective channel protein 2 isoform X1 [K15040]
  VDAC3 (105554537): voltage-dependent anion-selective channel protein 3 isoform X1 [K15041]
  NOX4 (105543155): NADPH oxidase 4 [K21423; EC 1.6.3.-]
  EPHX3 (105540090): epoxide hydrolase 3 [K22368; EC 3.3.2.10]
  EPHX4 (105534697): epoxide hydrolase 4 [K22369; EC 3.3.-.-]
